L-isoleucine biosynthesis in Lacticaseibacillus rhamnosus GG

Class: Amino-acid biosynthesis. Proteins placed by automatic annotation (unreviewed entries).

Sub-pathway: L-isoleucine from 2-oxobutanoate
Step 4 of 4: branched-chain-amino-acid transaminase (EC 2.6.1.42). Genes: LRHM_1950 (A0A7S7FQY2)
  L-leucine + 2-oxoglutarate = 4-methyl-2-oxopentanoate + L-glutamate [RHEA:18321]
  L-isoleucine + 2-oxoglutarate = (S)-3-methyl-2-oxopentanoate + L-glutamate [RHEA:24801]
  L-valine + 2-oxoglutarate = 3-methyl-2-oxobutanoate + L-glutamate [RHEA:24813]
